Organism: Mongoliitalea lutea. Proteins placed by automatic annotation (unreviewed entries).

Member: glycerol-3-phosphate dehydrogenase [NAD(P)(+)] (EC 1.1.1.94); glycerol-3-phosphate dehydrogenase (NAD(+)) (EC 1.1.1.8). Genes: gpsA (GCM10008106_13020, A0A8J3G4V2)
  sn-glycerol 3-phosphate + NAD(+) = dihydroxyacetone phosphate + NADH + H(+) [RHEA:11092]
  sn-glycerol 3-phosphate + NADP(+) = dihydroxyacetone phosphate + NADPH + H(+) [RHEA:11096]

Pathway: glycerophospholipid metabolism (membrane lipid metabolism) in Mongoliitalea lutea.
